EMBL GEMs Thalassospira australica NP3b2: Alternate Carbon Metabolism
Organism: Thalassospira australica NP3b2
92 reactions and 87 genes.
The model file names no subsystems; reactions are grouped by the subsystem or pathway that their identifiers have in BiGG, VMH, KEGG or MetaCyc, so a group may be only a fragment of its pathway.

1. 2-dehydro-D-gluconate reductase (NADH)
   H+ + NADH + 2-Dehydro-D-gluconate → D-Gluconate + NAD+  (cytosol)
   Genes: WP_033070089.1

2. 5-dehydro-D-gluconate reductase, EC 1.1.1.69
   5-Dehydro-D-gluconate + H+ + NADPH ⇌ D-Gluconate + NADP+  (cytosol)
   Genes: WP_033069430.1

3. Gluconokinase, EC 2.7.1.12
   ATP + D-Gluconate → 6-Phospho-D-gluconate + ADP + H+  (cytosol)
   Genes: WP_033069186.1

4. 2-dehydro-D-gluconate reductase (NADPH), EC 1.1.1.215
   H+ + NADPH + 2-Dehydro-D-gluconate → D-Gluconate + NADP+  (cytosol)
   Genes: WP_033070089.1

5. 3-hydroxycinnamate hydroxylase, EC 1.14.13.127
   3-hydroxycinnamic acid + H+ + NADH + O2 → 2,3-dihydroxicinnamic acid + H2O + NAD+  (cytosol)

6. 2,3-dihydroxycinnamate 1,2-dioxygenase, EC 1.13.11.16
   2,3-dihydroxicinnamic acid + O2 → H+ + 2-hydroxy-6-ketononatrienedioate  (cytosol)

7. 2-hydroxy-6-ketononotrienedioate hydrolase, EC 3.7.1.14
   H2O + 2-hydroxy-6-ketononatrienedioate → Fumarate + H+ + 2-Oxopent-4-enoate  (cytosol)
   Genes: WP_033070519.1

8. 2-oxopent-4-enoate hydratase, EC 4.2.1.80
   H2O + 2-Oxopent-4-enoate → 4-Hydroxy-2-oxopentanoate  (cytosol)
   Genes: WP_033068745.1

9. 4-hydroxy-2-oxopentanoate aldolase, EC 4.1.3.39
   4-Hydroxy-2-oxopentanoate → Acetaldehyde + Pyruvate  (cytosol)

10. Aldehyde dehydrogenase (acetaldehyde, NAD), EC 1.2.1.5
   Acetaldehyde + H2O + NAD+ → Acetate + 2 H+ + NADH  (cytosol)
   Genes: WP_033067661.1 or WP_033069732.1 or WP_033070419.1

11. Aldehyde dehydrogenase (acetaldehyde, NADP), EC 1.2.1.5
   Acetaldehyde + H2O + NADP+ → Acetate + 2 H+ + NADPH  (cytosol)
   Genes: WP_033067661.1

12. 2-dehydro-3-deoxy-6-phosphogalactonate aldolase, EC 4.1.2.55
   2-Dehydro-3-deoxy-D-galactonate 6-phosphate ⇌ Glyceraldehyde 3-phosphate + Pyruvate  (cytosol)
   Genes: WP_033069018.1

13. Tagatose-bisphosphate aldolase, EC 4.1.2.40
   D-Tagatose 1,6-biphosphate ⇌ Dihydroxyacetone phosphate + Glyceraldehyde 3-phosphate  (cytosol)

14. Glycerol-3-phosphate dehydrogenase (NADP), EC 1.1.1.94
   Glycerol 3-phosphate + NADP+ ⇌ Dihydroxyacetone phosphate + H+ + NADPH  (cytosol)
   Genes: WP_033070432.1

15. Methylisocitrate lyase, EC 4.1.3.30
   Methylisocitrate ⇌ Pyruvate + Succinate  (cytosol)
   Genes: WP_033069467.1

16. Arabinose-5-phosphate isomerase, EC 5.3.1.13
   D-Ribulose 5-phosphate ⇌ D-Arabinose 5-phosphate  (cytosol)
   Genes: WP_033068142.1 or WP_052066035.1

17. N-acetylmuramate 6-phosphate hydrolase, EC 4.2.1.126
   N-acetylmuramate 6-phosphate + H2O → N-Acetyl-D-glucosamine 6-phosphate + D-Lactate  (cytosol)
   Genes: WP_033069648.1

18. N-acetylglucosamine-6-phosphate deacetylase, EC 3.5.1.25
   N-Acetyl-D-glucosamine 6-phosphate + H2O → Acetate + D-Glucosamine 6-phosphate  (cytosol)
   Genes: WP_033069644.1

19. N-Acetylneuraminate lyase, EC 4.1.3.3
   N-Acetylneuraminate → N-Acetyl-D-mannosamine + Pyruvate  (cytosol)

20. Alcohol dehydrogenase (glycerol), EC 1.1.1.72
   D-Glyceraldehyde + H+ + NADH ⇌ Glycerol + NAD+  (cytosol)
   Genes: WP_033069027.1 or WP_033070559.1

21. Glycerol kinase, EC 2.7.1.30
   ATP + Glycerol → ADP + Glycerol 3-phosphate + H+  (cytosol)
   Genes: WP_033068691.1

22. Alcohol dehydrogenase (butanol), EC 1.1.1, 1.1.1.-
   NAD+ + Butanol ⇌ Butanal + H+ + NADH  (cytosol)
   Genes: WP_033069027.1

23. Aldehyde dehydrogenase (butanal, NAD)
   Butanal + H2O + NAD+ → Butyrate (n-C4:0) + 2 H+ + NADH  (cytosol)
   Genes: WP_033069732.1

24. Aldehyde dehydrogenase (phenylacetaldehyde, NAD), EC 1.2.1.5
   H2O + NAD+ + Phenylacetaldehyde ⇌ 2 H+ + NADH + Phenylacetic acid  (cytosol)
   Genes: WP_033069732.1

25. Phenylacetate-CoA ligase, EC 6.2.1.30
   ATP + CoA + Phenylacetic acid → AMP + Phenylacetyl-CoA + Diphosphate  (cytosol)
   Genes: WP_033067792.1

26. Aldehyde dehydrogenase (propanal, NADP)
   H2O + NADP+ + Propanal → 2 H+ + NADPH + Propionate (n-C3:0)  (cytosol)
   Genes: WP_033067661.1

27. Acetate-CoA ligase (ADP-forming), EC 6.2.1.13
   ATP + CoA + Propionate (n-C3:0) → ADP + Phosphate + Propanoyl-CoA  (cytosol)
   Genes: WP_033070113.1

28. 2-methylcitrate synthase, EC 2.3.3.5
   H2O + Oxaloacetate + Propanoyl-CoA → 2-Methylcitrate + CoA + H+  (cytosol)

29. 2-methylcitrate dehydratase, EC 4.2.1.79
   2-Methylcitrate → Cis-2-Methylaconitate + H2O  (cytosol)

30. 2-methylisocitrate dehydratase, EC 4.2.1.99
   Cis-2-Methylaconitate + H2O ⇌ Methylisocitrate  (cytosol)
   Genes: WP_033067799.1

31. Pyruvate synthase
   2-Oxobutanoate + CoA + Ferredoxin (oxidized form 4:2) ⇌ CO2 + H+ + Propanoyl-CoA + Ferredoxin (reduced form 4:2)  (cytosol)

32. 3-methyl-2-oxopentanoate dehydrogenase (ferredoxin)
   (S)-3-Methyl-2-oxopentanoate + CoA + Ferredoxin (oxidized form 4:2) ⇌ CO2 + H+ + 2-Methylbutanoyl-CoA + Ferredoxin (reduced form 4:2)  (cytosol)

33. Allantoate amidohydrolase, EC 3.5.3.9
   Allantoate + 2 H+ + 2 H2O → CO2 + 2 Ammonium + (-)-Ureidoglycolate  (cytosol)
   Genes: WP_033068720.1

34. L-fucose isomerase, EC 5.3.1.3
   D Arabinose ⇌ D-Ribulose  (cytosol)
   Genes: WP_033070337.1

35. L-arabinose isomerase, EC 5.3.1.4
   L-Arabinose ⇌ L-Ribulose  (cytosol)

36. L-ribulokinase (L-ribulose), EC 2.7.1.16
   ATP + L-Ribulose → ADP + H+ + L-Ribulose 5-phosphate  (cytosol)

37. L-ribulose-phosphate 4-epimerase, EC 5.1.3.4
   L-Ribulose 5-phosphate ⇌ D-Xylulose 5-phosphate  (cytosol)
   Genes: WP_081944517.1

38. 3,5-cyclic-nucleotide phosphodiesterase
   H2O + Cyclic diguanosine monophosphate → H+ + 5-Phosphoguanylyl(3->5)guanosine  (cytosol)
   Genes: WP_033067839.1 or WP_033068810.1 or WP_033069501.1 or WP_033069703.1 or WP_033069841.1 or WP_052065595.1 or WP_052065899.1 or WP_081944484.1

39. D(-)-tartrate dehydratase, EC 4.2.1.81
   D-tartrate → H2O + Oxaloacetate  (cytosol)
   Genes: WP_033068972.1 or WP_033069367.1

40. Formyl-CoA Transferase, EC 2.8.3.16
   Formyl-CoA + Oxalate ⇌ Formate + Oxalyl-CoA  (cytosol)
   Genes: WP_033067932.1

41. Glycerol-2-phosphate phosphatase, EC 3.1.3.19
   Glycerol 2-phosphate + H2O → Glycerol + Phosphate  (cytosol)
   Genes: WP_033067382.1

42. Galactarate dehydratase, EC 4.2.1.42
   D-Galactarate → 5-Dehydro-4-deoxy-D-glucarate + H2O  (cytosol)
   Genes: WP_033068234.1

43. 5-dehydro-4-deoxyglucarate aldolase, EC 4.1.2.20
   5-Dehydro-4-deoxy-D-glucarate → 2-Hydroxy-3-oxopropanoate + Pyruvate  (cytosol)
   Genes: WP_033070230.1

44. Hydroxypyruvate isomerase, EC 5.3.1.22
   Hydroxypyruvate ⇌ 2-Hydroxy-3-oxopropanoate  (cytosol)
   Genes: WP_033067401.1

45. Tartronate semialdehyde reductase, EC 1.1.1.60
   2-Hydroxy-3-oxopropanoate + H+ + NADH ⇌ (R)-Glycerate + NAD+  (cytosol)
   Genes: WP_033068811.1

46. Galactonate dehydratase, EC 4.2.1.6
   D-Galactonate → 2-Dehydro-3-deoxy-D-galactonate + H2O  (cytosol)
   Genes: WP_033069018.1 or WP_033069105.1

47. 2-dehydro-3-deoxygalactonokinase, EC 2.7.1.58
   2-Dehydro-3-deoxy-D-galactonate + ATP → 2-Dehydro-3-deoxy-D-galactonate 6-phosphate + ADP + H+  (cytosol)
   Genes: WP_033069019.1

48. Galactokinase, EC 2.7.1.6
   ATP + D-Galactose ⇌ ADP + Alpha-D-Galactose 1-phosphate + H+  (cytosol)

49. Aldose-1-epimerase, EC 5.1.3.3
   Beta D-Galactose → D-Galactose  (periplasm)
   Genes: WP_081944473.1

50. Galactitol-1-phosphate dehydrogenase, EC 1.1.1.251, 1.1.1.
   Galactitol 1-phosphate + NAD+ ⇌ H+ + NADH + D-Tagatose 6-phosphate  (cytosol)

51. Phosphofructokinase, EC 2.7.1.56
   ATP + D-Tagatose 6-phosphate → ADP + H+ + D-Tagatose 1,6-biphosphate  (cytosol)
   Genes: WP_033068390.1

52. Glucuronate isomerase (D-glucuronate), EC 5.3.1.12
   D-Glucuronate ⇌ D-Fructuronate  (cytosol)

53. Mannonate oxidoreductase, EC 1.1.1.57
   D-Mannonate + NAD+ ⇌ D-Fructuronate + H+ + NADH  (cytosol)
   Genes: WP_033070157.1

54. L-gulonate reductase, EC 1.1.1.380
   2 NAD+ + L-gulonate → D-Fructuronate + 2 NADH  (cytosol)

55. Hexokinase (D-fructose:ATP), EC 2.7.1.4
   ATP + D-Fructose → ADP + D-Fructose 6-phosphate + H+  (cytosol)
   Genes: WP_033067943.1 or WP_033069844.1

56. Mannose-6-phosphate isomerase, EC 5.3.1.8
   D-Mannose 6-phosphate ⇌ D-Fructose 6-phosphate  (cytosol)
   Genes: WP_033068658.1

57. Hydroxypyruvate reductase (NADH), EC 1.1.1.81
   H+ + Hydroxypyruvate + NADH → (R)-Glycerate + NAD+  (cytosol)
   Genes: WP_033066976.1 or WP_033067015.1 or WP_033070089.1 or WP_033070275.1

58. Hydroxypyruvate reductase (NADPH), EC 1.1.1.81
   H+ + Hydroxypyruvate + NADPH → (R)-Glycerate + NADP+  (cytosol)
   Genes: WP_033070089.1 or WP_033070275.1

59. L-idonate 5-dehydrogenase, EC 1.1.1.366
   5-Dehydro-D-gluconate + H+ + NADH ⇌ L-Idonate + NAD+  (cytosol)
   Genes: WP_033070152.1

60. L-indonate 5-dehydrogenase (NADP), EC 1.1.1.264
   5-Dehydro-D-gluconate + H+ + NADPH → L-Idonate + NADP+  (cytosol)
   Genes: WP_033070152.1

61. Ketoinositol reductase
   Myo-Inositol + NADP+ ⇌ H+ + NADPH + 2-Inosose  (cytosol)
   Genes: WP_033067488.1

62. Lactaldehyde dehydrogenase, EC 1.2.1.22
   H2O + L-Lactaldehyde + NAD+ → 2 H+ + L-Lactate + NADH  (cytosol)
   Genes: WP_033067661.1 or WP_033068267.1 or WP_033069732.1

63. Lacaldehyde reductase (S-propane-1,2-diol forming), EC 1.1.1.77
   H+ + L-Lactaldehyde + NADH ⇌ (S)-Propane-1,2-diol + NAD+  (cytosol)
   Genes: WP_033069027.1

64. Malate decarboxylating oxidoreductase (decarboxylating), EC 1.1.1.83
   D-Malate + NAD+ → CO2 + NADH + Pyruvate  (cytosol)
   Genes: WP_033070117.1 or WP_033070603.1

65. Maltodextrin phosphorylase (maltoheptaose), EC 2.4.1.1
   Maltoheptaose + Phosphate ⇌ D-Glucose 1-phosphate + Maltohexaose  (cytosol)

66. Maltodextrin phosphorylase (maltopentaose), EC 2.4.1.1
   Maltopentaose + Phosphate ⇌ D-Glucose 1-phosphate + Maltotetraose  (cytosol)

67. Maltodextrin phosphorylase (maltohexaose), EC 2.4.1.1
   Maltohexaose + Phosphate ⇌ D-Glucose 1-phosphate + Maltopentaose  (cytosol)

68. Phosphoglucomutase, EC 5.4.2.5
   D-Glucose 1-phosphate ⇌ D-Glucose 6-phosphate  (cytosol)
   Genes: WP_033069536.1 or WP_052065505.1 or WP_052065731.1

69. Maltodextrin glucosidase (maltotetraose)
   H2O + Maltotetraose → D-Glucose + Maltotriose  (cytosol)

70. Maltodextrin glucosidase (maltotriose), EC 3.2.1.20
   H2O + Maltotriose → D-Glucose + Maltose  (cytosol)

71. Maltose trehalose isomerase, EC 5.4.99.16
   Trehalose ⇌ Maltose  (cytosol)
   Genes: WP_033069907.1

72. Methylmalonyl-CoA mutase
   Succinyl-CoA → (S)-Methylmalonyl-CoA  (cytosol)
   Genes: WP_033067842.1

73. Methylmalonyl-CoA epimerase, EC 5.1.99.1
   (R)-Methylmalonyl-CoA ⇌ (S)-Methylmalonyl-CoA  (cytosol)
   Genes: WP_033068231.1 or WP_033069804.1

74. Methylmalonyl-CoA mutase, EC 5.4.99.2
   Succinyl-CoA → (R)-Methylmalonyl-CoA  (cytosol)
   Genes: WP_033067842.1 or (WP_033067913.1 and WP_033067914.1)

75. D-mannonate hydrolyase, EC 4.2.1.8
   D-Mannonate → 2-Dehydro-3-deoxy-D-gluconate + H2O  (cytosol)
   Genes: WP_033070156.1

76. 2-dehydro-3-deoxygluconokinase, EC 2.7.1.45
   2-Dehydro-3-deoxy-D-gluconate + ATP → 2-Dehydro-3-deoxy-D-gluconate 6-phosphate + ADP + H+  (cytosol)
   Genes: WP_033068632.1 or WP_033070158.1

77. Phosphoglycolate phosphatase, EC 3.1.3.18
   2-Phosphoglycolate + H2O → Glycolate + Phosphate  (cytosol)
   Genes: WP_033067629.1 or WP_033069536.1 or WP_033069701.1 or WP_033069998.1

78. Glycolate oxidase
   Glycolate + Ubiquinone-8 → Glyoxylate + Ubiquinol-8  (cytosol)
   Genes: (WP_033067885.1 and WP_033067886.1) or (WP_033067884.1 and WP_033067885.1 and WP_033067886.1)

79. Glycolate oxidase
   Glycolate + Menaquinone 8 → Glyoxylate + Menaquinol 8  (cytosol)
   Genes: (WP_033067885.1 and WP_033067886.1) or (WP_033067884.1 and WP_033067885.1 and WP_033067886.1)

80. Glycolate oxidase
   2-Demethylmenaquinone 8 + Glycolate → 2-Demethylmenaquinol 8 + Glyoxylate  (cytosol)
   Genes: (WP_033067885.1 and WP_033067886.1) or (WP_033067884.1 and WP_033067885.1 and WP_033067886.1)

81. Phosphomannomutase, EC 5.4.2.8
   D-Mannose 1-phosphate ⇌ D-Mannose 6-phosphate  (cytosol)
   Genes: WP_033067559.1 or WP_033068658.1

82. Phosphopentomutase, EC 5.4.2, 5.4.2.2, 5.4.2.7
   Alpha-D-Ribose 1-phosphate ⇌ Alpha-D-Ribose 5-phosphate  (cytosol)
   Genes: WP_033069667.1

83. Phosphopentomutase 2 (deoxyribose), EC 5.4.2.7
   2-Deoxy-D-ribose 1-phosphate ⇌ 2-Deoxy-D-ribose 5-phosphate  (cytosol)
   Genes: WP_033069667.1

84. Deoxyribose-phosphate aldolase, EC 4.1.2.4
   2-Deoxy-D-ribose 5-phosphate → Acetaldehyde + Glyceraldehyde 3-phosphate  (cytosol)
   Genes: WP_052065940.1

85. Ribokinase, EC 2.7.1.15
   ATP + D-Ribose → ADP + H+ + Alpha-D-Ribose 5-phosphate  (cytosol)
   Genes: WP_033067854.1 or WP_033069955.1

86. UDPglucose 4-epimerase, EC 5.1.3.2
   UDPglucose ⇌ UDPgalactose  (cytosol)
   Genes: WP_033067102.1 or WP_033067107.1 or WP_033067311.1 or WP_033068942.1

87. Xylose isomerase, EC 5.3.1.5
   D-Xylose ⇌ D-Xylulose  (cytosol)

88. Xylulokinase, EC 2.7.1.17
   ATP + D-Xylulose → ADP + H+ + D-Xylulose 5-phosphate  (cytosol)
   Genes: WP_033069103.1

89. Gamma-glutamyl-gamma aminobutyric acid dehydrogenase, EC 1.2.1.-
   Gamma-glutamyl-gamma-butyraldehyde + H2O + NADP+ ⇌ Gamma-glutamyl-gamma aminobutyric acid + 2 H+ + NADPH  (cytosol)
   Genes: WP_033069732.1

90. Gamma-glutamyl-gamma-aminobutyric acid hydrolase, EC 3.5.1.94
   Gamma-glutamyl-gamma aminobutyric acid + H2O → 4-Aminobutanoate + L-Glutamate  (cytosol)
   Genes: WP_033069228.1

91. Gamma glutamyl putrescine synthase, EC 6.3.1.11
   ATP + L-Glutamate + Putrescine → ADP + Gamma-glutamyl-putrescine + H+ + Phosphate  (cytosol)
   Genes: WP_033069848.1

92. Gamma glutamyl putrescine oxidase
   Gamma-glutamyl-putrescine + H2O + O2 → Gamma-glutamyl-gamma-butyraldehyde + Hydrogen peroxide + Ammonium  (cytosol)
   Genes: WP_033069852.1